IMP biosynthesis via salvage pathway in Halosaccharopolyspora lacisalsi

Class: Purine metabolism. Proteins placed by automatic annotation (unreviewed entries).

Sub-pathway: IMP from hypoxanthine
Step 1 of 1: hypoxanthine phosphoribosyltransferase (EC 2.4.2.8). Genes: FHX42_003940 (A0A839E5F7)
  GMP + diphosphate = guanine + 5-phospho-alpha-D-ribose 1-diphosphate [RHEA:25424]
  IMP + diphosphate = hypoxanthine + 5-phospho-alpha-D-ribose 1-diphosphate [RHEA:17973]
